(R)-mevalonate biosynthesis in Laccaria bicolor S238N-H82

Class: Metabolic intermediate biosynthesis. Proteins placed by automatic annotation (unreviewed entries).

Sub-pathway: (R)-mevalonate from acetyl-CoA
Step 3 of 3: hydroxymethylglutaryl-CoA reductase (NADPH) (EC 1.1.1.34). Genes: LACBIDRAFT_184183 (B0D5P4), LACBIDRAFT_165672 (B0DTW0)
  (R)-mevalonate + 2 NADP(+) + CoA = (3S)-3-hydroxy-3-methylglutaryl-CoA + 2 NADPH + 2 H(+) [RHEA:15989]
